Organism: Glycine max
Source: SoyCyc table of 20230103 (computationally predicted pathway/genome database)

Reaction steps:
1. all-trans-lycopene => γ-carotene (EC 5.5.1.19)
   no enzyme is linked to this step in the database
2. γ-carotene => β-carotene (EC 5.5.1.19)
   no enzyme is linked to this step in the database

This is the pathway β-carotene biosynthesis

Identifier: PWY-5943
Pathway class: C40 Carotenoid Biosynthesis
Part of: superpathway of carotenoid biosynthesis in plants
Evidence in the reference record: computational, experimental
References: PMID 9391170

Summary (from the reference record of this pathway):
General information: Carotenoids with cyclic ends are integral constituents of plants, algae and cyanobacteria photosynthetic reaction centers. Animals, including humans, cannot synthesize carotenoids, although they are an essential source of retinoids and vitamin A. These isoprenoids pigments are lipid-soluble and are involved in a variety of functions including: protection against photooxidative stress through energy-dissipation of excess light absorbed by the antenna pigments; light-harvest for photosynthesis; the prominent lutein, as well as zeaxanthin, are involved in the reduction of cataract and macular degeneration; others are exploited as coloring agents in flowers and fruits to attract pollinators (and in industry as food colorant) and agents of seed dispersal; finally they are precursors for the plant growth hormone abscisic acid and vitamin A (for a succinct review of the applications of carotenoids, see [PMID 15012246]). Carotenoids are C40 isoprenoids which consist of eight isoprene units and can be divided in two major groups: carotene and xanthophylls. Carotenes are linear or cyclized hydrocarbons such as lycopene, α-carotene and β-carotene. Xanthophylls are oxygenated derivatives (epoxy, keto or hydroxyl groups) of carotenes; for example: lutein, zeaxanthin. The carotenoid composition varies from species to species; the concentration and composition of xanthophylls are affected by light intensity and the accumulation of specific carotenoids in fruit and flower chromoplasts is a highly, developmentally regulated process [PMID 12232210, 8485401]. Important carotenoids variations are observed during fruit ripening (for review, see [PMID 10205893]). Higher plant chloroplasts typically accumulate lutein, β-carotene, violaxanthin and neoxanthin in the thylakoid membrane-bound photosystems [PMID 1885603]. β-Carotene is generally found in the reaction center where it plays a critical photoprotective role by quenching triplet chlorophyll and singlet oxygen, and can undergo rapid degradation during photooxidation. Adjacent to the reaction centers, in the core complex proteins, β-carotene and lutein can be found [PMID 1885603, 8444169]. Finally, the surrounding antenna complexes contain xanthophylls (lutein, violaxanthin and neoxanthin) [PMID 1885603, 8444169]. In the chromoplasts of ripening fruits and flower petals, and in the chloroplasts of senescing leaves, the carotenoids are found in membranes or in oil bodies or other structures within the stroma. This pathway: An important branch-point in the biosynthesis of carotenoids lies in the cyclization of the linear, pink all-trans-lycopene into carotenes with all-β-, all-ε- or mixed β and ε rings. The cyclization reactions are catalyzed by lycopene β- or ε-cyclases. These cyclases all share a conserved amino acid sequence signature and bind dinucleotides such as FAD and NADP [PMID 8837512], but otherwise share little resemblance. A single cyclization performed by a lycopene β-cyclase adds a β ring at one end, resulting in γ-carotene. A second cyclization at the other end produces all-trans-β-carotene.
